# Monobactam biosynthesis - Acetobacter ascendens
KEGG pathway aasc00261
Organism: Acetobacter ascendens (Prokaryotes > Bacteria > Alphaproteobacteria > Acetobacter)
Projected from a reference pathway through KEGG orthologs, so not all of it need apply to this organism.
Class: Metabolism > Biosynthesis of other secondary metabolites

Monobactams are beta-lactam antibiotics containing a monocyclic beta-lactam nucleus, which is structurally different from penicillin and cephalosporin core structures with another fused ring. This diagram shows biosynthesis of nocardicin A, a naturally occurring monobactam, via the pentapeptide formed by condensation of L-4-hydroxyphenylglycine (L-pHPG), L-arginine and L-serine. Other naturally occurring monobactams are also shown but the biosynthetic pathway is not yet fully characterized. Sulfazecin and other 3-aminomonobactamic acid derivatives are derived from serine or threonine, and tabtoxinine-beta-lactam is a phytotoxin. Aztreonam, a synthetic monobactam originally isolated as SQ 26,180 from Chromobacterium violaceum, is the first clinically used monobactam.

## Reactions
  L-Aspartate => 4-Phospho-L-aspartate. ATP + L-Aspartate <=> ADP + 4-Phospho-L-aspartate (R00480, EC 2.7.2.4). Catalysed by aspartate kinase: A4S02_03590.
  Sulfate => Adenylyl sulfate. ATP + Sulfate <=> Diphosphate + Adenylyl sulfate (R00529, EC 2.7.7.4). Catalysed by bifunctional enzyme CysN/CysC: A4S02_03770; sulfate adenylyltransferase subunit 2: A4S02_03765.
  Pyruvate + L-Aspartate 4-semialdehyde => (2S,4S)-4-Hydroxy-2,3,4,5-tetrahydrodipicolinate. L-Aspartate 4-semialdehyde + Pyruvate <=> (2S,4S)-4-Hydroxy-2,3,4,5-tetrahydrodipicolinate + H2O (R10147, EC 4.3.3.7). Catalysed by 4-hydroxy-tetrahydrodipicolinate synthase: A4S02_03875.
  (2S,4S)-4-Hydroxy-2,3,4,5-tetrahydrodipicolinate => 2,3,4,5-Tetrahydrodipicolinate. 2,3,4,5-Tetrahydrodipicolinate + NAD+ + H2O <=> (2S,4S)-4-Hydroxy-2,3,4,5-tetrahydrodipicolinate + NADH + H+ (R04198, EC 1.17.1.8). Catalysed by 4-hydroxy-tetrahydrodipicolinate reductase: A4S02_11125.
  (2S,4S)-4-Hydroxy-2,3,4,5-tetrahydrodipicolinate => 2,3,4,5-Tetrahydrodipicolinate. 2,3,4,5-Tetrahydrodipicolinate + NADP+ + H2O <=> (2S,4S)-4-Hydroxy-2,3,4,5-tetrahydrodipicolinate + NADPH + H+ (R04199, EC 1.17.1.8). Catalysed by 4-hydroxy-tetrahydrodipicolinate reductase: A4S02_11125.

## Other genes on the map
  A4S02_12345: aspartate-semialdehyde dehydrogenase [K00133; EC 1.2.1.11]
